5-methoxycarbonylmethyl-2-thiouridine-tRNA biosynthesis in Ophiophagus hannah

Class: tRNA modification. Proteins placed by automatic annotation (unreviewed entries).

Member: tRNA carboxymethyluridine synthase (EC 2.3.1.311). Genes: ELP3 (L345_05373, V8P4L4)
  uridine(34) in tRNA + acetyl-CoA + S-adenosyl-L-methionine + H2O = 5-(carboxymethyl)uridine(34) in tRNA + 5'-deoxyadenosine + L-methionine + CoA + 2 H(+) [RHEA:61020]
Other members. Genes: Derp6 (L345_15971, V8N8P1), elp2 (L345_05274, V8P3K7), IKBKAP (L345_02419, V8PBP3)
